Pathway: Tyrosine metabolism - Paramisgurnus dabryanus (large-scale loach)
KEGG pathway pdab00350
Organism: Paramisgurnus dabryanus (large-scale loach) (Eukaryotes > Animals > Fishes > Cypriniformes)
Derived from the reference map by orthology, which does not show that the pathway is active here.
Class: Metabolism > Amino acid metabolism

[Tyrosine degradation, tyrosine => homogentisate (module M00044, complete in this genome)]
1. L-Tyrosine => 3-(4-Hydroxyphenyl)pyruvate. L-Tyrosine + 2-Oxoglutarate <=> 3-(4-Hydroxyphenyl)pyruvate + L-Glutamate (R00734, EC 2.6.1.1, 2.6.1.5). Catalysed by tyrosine aminotransferase: tat (135773732); aspartate aminotransferase, cytoplasmic: got1l1 (135730103), got1 (135786576); aspartate aminotransferase, mitochondrial: got2a (135773549), got2b (135778660). Alternatively: L-Tyrosine + H2O + Oxygen <=> 3-(4-Hydroxyphenyl)pyruvate + Ammonia + Hydrogen peroxide (R00729, EC 1.4.3.2). Catalysed by L-amino-acid oxidase: il4i1 (135771140).
2. 3-(4-Hydroxyphenyl)pyruvate => Homogentisate. 3-(4-Hydroxyphenyl)pyruvate + Oxygen <=> Homogentisate + CO2 (R02521, EC 1.13.11.27). Catalysed by 4-hydroxyphenylpyruvate dioxygenase: hpda (135732794), hpdb (135757530).
3. Homogentisate => 4-Maleylacetoacetate. Homogentisate + Oxygen <=> 4-Maleylacetoacetate (R02519, EC 1.13.11.5). Catalysed by homogentisate 1,2-dioxygenase: hgd (135740174).
4. 4-Maleylacetoacetate <=> 4-Fumarylacetoacetate (R03181, EC 5.2.1.2). Catalysed by maleylacetoacetate isomerase: gstz1 (135778170).
5. 4-Fumarylacetoacetate => Acetoacetate + Fumarate. Acetoacetate + Fumarate <=> 4-Fumarylacetoacetate + H2O (R01364, EC 3.7.1.2). Catalysed by fumarylacetoacetase: fah (135783523).

[Catecholamine biosynthesis, tyrosine => dopamine => noradrenaline => adrenaline (module M00042, complete in this genome)]
1. L-Tyrosine => 3,4-Dihydroxy-L-phenylalanine. L-Tyrosine + Oxygen <=> 3,4-Dihydroxy-L-phenylalanine + H2O (R00731, EC 1.14.18.1). Catalysed by tyrosinase: tyr (135770711). Alternatively: Tetrahydrobiopterin + L-Tyrosine + Oxygen <=> 3,4-Dihydroxy-L-phenylalanine + Dihydrobiopterin + H2O (R01815, EC 1.14.16.2). Catalysed by tyrosine 3-monooxygenase: th2 (135774863), th (135781874).
2. 3,4-Dihydroxy-L-phenylalanine => Dopamine. 3,4-Dihydroxy-L-phenylalanine <=> Dopamine + CO2 (R02080, EC 4.1.1.28). Catalysed by aromatic-L-amino-acid/L-tryptophan decarboxylase: ddc (135728126).
3. Dopamine => L-Noradrenaline. Dopamine + 2 Ascorbate + Oxygen <=> L-Noradrenaline + 2 Monodehydroascorbate + H2O (R02535, EC 1.14.17.1). Catalysed by dopamine beta-monooxygenase: dbh (135779600).
4. L-Noradrenaline => L-Adrenaline. S-Adenosyl-L-methionine + L-Noradrenaline <=> S-Adenosyl-L-homocysteine + L-Adrenaline (R02533, EC 2.1.1.28). Catalysed by phenylethanolamine N-methyltransferase: 135739247.

[Thyroid hormone biosynthesis, tyrosine => triiodothyronine/thyroxine (module M00043, complete in this genome)]
1. L-Tyrosine => 3-Iodo-L-tyrosine. Hydroiodic acid + 3-Iodo-L-tyrosine <=> Iodine + L-Tyrosine (R03539, EC 1.11.1.8). Catalysed by thyroid peroxidase: tpo (135737759), epx (135768213).
2. 3-Iodo-L-tyrosine => 3,5-Diiodo-L-tyrosine. Hydroiodic acid + 3,5-Diiodo-L-tyrosine <=> 3-Iodo-L-tyrosine + Iodine (R03973, EC 1.11.1.8). Catalysed by thyroid peroxidase: tpo, epx.
3. 3,5-Diiodo-L-tyrosine => Triiodothyronine. 3-Iodo-L-tyrosine + 3,5-Diiodo-L-tyrosine + Hydrogen peroxide <=> Triiodothyronine + Dehydroalanine + 2 H2O (R03953, EC 1.11.1.8). Catalysed by thyroid peroxidase: tpo, epx.
4. From the product of step 2: 3,5-Diiodo-L-tyrosine => Thyroxine. 2 3,5-Diiodo-L-tyrosine + Hydrogen peroxide <=> Thyroxine + Dehydroalanine + 2 H2O (R03208, EC 1.11.1.8). Catalysed by thyroid peroxidase: tpo, epx.

[Further reactions]
* 3,4-Dihydroxyphenylacetaldehyde => 3,4-Dihydroxyphenylacetate. 3,4-Dihydroxyphenylacetaldehyde + NAD+ + H2O <=> 3,4-Dihydroxyphenylacetate + NADH + H+ (R03300, EC 1.2.1.5). Catalysed by aldehyde dehydrogenase (NAD(P)+): aldh3b1 (135766806).
* 3,4-Dihydroxyphenylacetate => Homovanillate. S-Adenosyl-L-methionine + 3,4-Dihydroxyphenylacetate <=> S-Adenosyl-L-homocysteine + Homovanillate (R03304, EC 2.1.1.6). Catalysed by catechol O-methyltransferase: 135749514, comta (135751944), tomt (135770639).
* 3,4-Dihydroxyphenylacetaldehyde => 3,4-Dihydroxyphenylacetate. 3,4-Dihydroxyphenylacetaldehyde + NADP+ + H2O <=> 3,4-Dihydroxyphenylacetate + NADPH + H+ (R03302, EC 1.2.1.5). Catalysed by aldehyde dehydrogenase (NAD(P)+): aldh3b1.
* L-Dopachrome <=> 5,6-Dihydroxyindole-2-carboxylate (R03673, EC 5.3.3.12). Catalysed by dopachrome tautomerase: dct (135733104).
* 5,6-Dihydroxyindole-2-carboxylate => 5,6-Indolequinone-2-carboxylic acid. 2 5,6-Dihydroxyindole-2-carboxylate + Oxygen <=> 2 5,6-Indolequinone-2-carboxylic acid + 2 H2O (R08965, EC 1.14.18.-). Catalysed by tyrosinase-related protein 1: tyrp1a (135731555), 135735929, tyrp1b (135760993).
* 5,6-Dihydroxyindole => Indole-5,6-quinone. 2 5,6-Dihydroxyindole + Oxygen <=> 2 Indole-5,6-quinone + 2 H2O (R04884, EC 1.14.18.1). Catalysed by tyrosinase: tyr.
* L-Tyrosine => Tyramine. L-Tyrosine <=> Tyramine + CO2 (R00736, EC 4.1.1.28). Catalysed by aromatic-L-amino-acid/L-tryptophan decarboxylase: ddc.
* Tyramine => 4-Hydroxyphenylacetaldehyde. Tyramine + H2O + Oxygen <=> 4-Hydroxyphenylacetaldehyde + Ammonia + Hydrogen peroxide (R02382, EC 1.4.3.21, 1.4.3.4). Catalysed by monoamine oxidase: maoa (135733370), 135779687; primary-amine oxidase: aoc2 (135767450).
* 4-Hydroxyphenylacetaldehyde <=> 4-Hydroxyphenylacetate. 4-Hydroxyphenylacetaldehyde + NAD+ + H2O <=> 4-Hydroxyphenylacetate + NADH + H+ (R02695, EC 1.2.1.5). Catalysed by aldehyde dehydrogenase (NAD(P)+): aldh3b1.
* 3-Fumarylpyruvate => Pyruvate + Fumarate. 3-Fumarylpyruvate + H2O <=> Fumarate + Pyruvate (R01085, EC 3.7.1.5). Catalysed by acylpyruvate hydrolase: fahd1 (135734047).
* 4-Hydroxyphenylacetaldehyde <=> 4-Hydroxyphenylacetate. 4-Hydroxyphenylacetaldehyde + NADP+ + H2O <=> 4-Hydroxyphenylacetate + NADPH + H+ (R02697, EC 1.2.1.5). Catalysed by aldehyde dehydrogenase (NAD(P)+): aldh3b1.
* L-Tyrosine => Dopaquinone. 3,4-Dihydroxy-L-phenylalanine + L-Tyrosine + Oxygen <=> Dopaquinone + 3,4-Dihydroxy-L-phenylalanine + H2O (R02078, EC 1.14.18.1). Catalysed by tyrosinase: tyr.
* 3-(4-Hydroxyphenyl)pyruvate <=> 2-Hydroxy-3-(4-hydroxyphenyl)propenoate (R03342, EC 5.3.2.1). Catalysed by phenylpyruvate tautomerase: mif (135720563).
* Dopamine => 3,4-Dihydroxyphenylacetaldehyde. Dopamine + H2O + Oxygen <=> 3,4-Dihydroxyphenylacetaldehyde + Ammonia + Hydrogen peroxide (R04300, EC 1.4.3.21, 1.4.3.4). Catalysed by monoamine oxidase: maoa, 135779687; primary-amine oxidase: aoc2.
* Dopamine => 3-Methoxytyramine. S-Adenosyl-L-methionine + Dopamine <=> S-Adenosyl-L-homocysteine + 3-Methoxytyramine (R04301, EC 2.1.1.6). Catalysed by catechol O-methyltransferase: 135749514, comta, tomt.
* 3-Methoxytyramine => 3-Methoxy-4-hydroxyphenylacetaldehyde. 3-Methoxytyramine + H2O + Oxygen <=> 3-Methoxy-4-hydroxyphenylacetaldehyde + Hydrogen peroxide + Ammonia (R04890, EC 1.4.3.4). Catalysed by monoamine oxidase: maoa, 135779687.
* 3-Methoxy-4-hydroxyphenylacetaldehyde => Homovanillate. 3-Methoxy-4-hydroxyphenylacetaldehyde + NAD+ + H2O <=> Homovanillate + NADH + H+ (R04888, EC 1.2.1.5). Catalysed by aldehyde dehydrogenase (NAD(P)+): aldh3b1.
* 3-Methoxy-4-hydroxyphenylacetaldehyde => Homovanillate. 3-Methoxy-4-hydroxyphenylacetaldehyde + NADP+ + H2O <=> Homovanillate + NADPH + H+ (R04889, EC 1.2.1.5). Catalysed by aldehyde dehydrogenase (NAD(P)+): aldh3b1.
* L-Noradrenaline => 3,4-Dihydroxymandelaldehyde. L-Noradrenaline + H2O + Oxygen <=> 3,4-Dihydroxymandelaldehyde + Ammonia + Hydrogen peroxide (R02532, EC 1.4.3.4). Catalysed by monoamine oxidase: maoa, 135779687.
* 3,4-Dihydroxymandelaldehyde <=> 3,4-Dihydroxymandelate. 3,4-Dihydroxymandelaldehyde + NAD+ + H2O <=> 3,4-Dihydroxymandelate + NADH + H+ (R04882, EC 1.2.1.5). Catalysed by aldehyde dehydrogenase (NAD(P)+): aldh3b1.
* 3,4-Dihydroxymandelate <=> 3-Methoxy-4-hydroxymandelate. S-Adenosyl-L-methionine + 3,4-Dihydroxymandelate <=> S-Adenosyl-L-homocysteine + 3-Methoxy-4-hydroxymandelate (R04887, EC 2.1.1.6). Catalysed by catechol O-methyltransferase: 135749514, comta, tomt.
* 3,4-Dihydroxymandelaldehyde <=> 3,4-Dihydroxymandelate. 3,4-Dihydroxymandelaldehyde + NADP+ + H2O <=> 3,4-Dihydroxymandelate + NADPH + H+ (R04883, EC 1.2.1.5). Catalysed by aldehyde dehydrogenase (NAD(P)+): aldh3b1.
* L-Noradrenaline => L-Normetanephrine. S-Adenosyl-L-methionine + L-Noradrenaline <=> S-Adenosyl-L-homocysteine + L-Normetanephrine (R02534, EC 2.1.1.6). Catalysed by catechol O-methyltransferase: 135749514, comta, tomt.
* L-Normetanephrine => 3-Methoxy-4-hydroxyphenylglycolaldehyde. L-Normetanephrine + H2O + Oxygen <=> 3-Methoxy-4-hydroxyphenylglycolaldehyde + Ammonia + Hydrogen peroxide (R04893, EC 1.4.3.4). Catalysed by monoamine oxidase: maoa, 135779687.
* 3-Methoxy-4-hydroxyphenylglycolaldehyde => 3-Methoxy-4-hydroxymandelate. 3-Methoxy-4-hydroxyphenylglycolaldehyde + NAD+ + H2O <=> 3-Methoxy-4-hydroxymandelate + NADH + H+ (R04891, EC 1.2.1.5). Catalysed by aldehyde dehydrogenase (NAD(P)+): aldh3b1.
* 3-Methoxy-4-hydroxyphenylglycolaldehyde => 3-Methoxy-4-hydroxymandelate. 3-Methoxy-4-hydroxyphenylglycolaldehyde + NADP+ + H2O <=> 3-Methoxy-4-hydroxymandelate + NADPH + H+ (R04892, EC 1.2.1.5). Catalysed by aldehyde dehydrogenase (NAD(P)+): aldh3b1.
* L-Adrenaline => 3,4-Dihydroxymandelaldehyde. L-Adrenaline + H2O + Oxygen <=> 3,4-Dihydroxymandelaldehyde + Methylamine + Hydrogen peroxide (R02919, EC 1.4.3.4). Catalysed by monoamine oxidase: maoa, 135779687.
* L-Adrenaline => L-Metanephrine. S-Adenosyl-L-methionine + L-Adrenaline <=> S-Adenosyl-L-homocysteine + L-Metanephrine (R02920, EC 2.1.1.6). Catalysed by catechol O-methyltransferase: 135749514, comta, tomt.
* L-Metanephrine => 3-Methoxy-4-hydroxyphenylglycolaldehyde. L-Metanephrine + H2O + Oxygen <=> 3-Methoxy-4-hydroxyphenylglycolaldehyde + Hydrogen peroxide + Methylamine (R04894, EC 1.4.3.4). Catalysed by monoamine oxidase: maoa, 135779687.
* 3,4-Dihydroxyphenylethyleneglycol <=> 3,4-Dihydroxymandelaldehyde. 3,4-Dihydroxyphenylethyleneglycol + NAD+ <=> 3,4-Dihydroxymandelaldehyde + NADH + H+ (R04880, EC 1.1.1.1). Catalysed by S-(hydroxymethyl)glutathione dehydrogenase / alcohol dehydrogenase: 135757881, adh5l (135757894), 135787224.
* 3,4-Dihydroxyphenylethyleneglycol => 3-Methoxy-4-hydroxyphenylethyleneglycol. S-Adenosyl-L-methionine + 3,4-Dihydroxyphenylethyleneglycol <=> S-Adenosyl-L-homocysteine + 3-Methoxy-4-hydroxyphenylethyleneglycol (R04881, EC 2.1.1.6). Catalysed by catechol O-methyltransferase: 135749514, comta, tomt.

[Modules complete in this genome]
* Thyroid hormone biosynthesis, tyrosine => triiodothyronine/thyroxine (M00043)
* Catecholamine biosynthesis, tyrosine => dopamine => noradrenaline => adrenaline (M00042)
* Tyrosine degradation, tyrosine => homogentisate (M00044)
